One subsystem of EMBL GEMs Corynebacterium singulare IBS B52218, a genome-scale metabolic model of Corynebacterium singulare IBS B52218: 9 reactions and 10 genes.
The model file names no subsystems; reactions are grouped by the subsystem or pathway that their identifiers have in BiGG, VMH, KEGG or MetaCyc, so a group may be only a fragment of its pathway.

1. Oxoglutarate dehydrogenase (dihydrolipoamide S-succinyltransferase), EC 2.3.1.61
   Coenzyme A + S Succinyldihydrolipoamide → Succinyl-CoA + Dihydrolipoamide  (cytosol)
   Genes: WP_084226193.1

2. Fumarase, EC 4.2.1.2
   Fumarate + H2O ⇌ L-Malate  (cytosol)
   Genes: WP_042530241.1

3. Malate dehydrogenase, EC 1.1.1.37
   L-Malate + Nicotinamide adenine dinucleotide ⇌ H+ + Nicotinamide adenine dinucleotide - reduced + Oxaloacetate  (cytosol)
   Genes: WP_042531765.1 or WP_042531983.1

4. Citrate synthase, EC 2.3.3.3
   Acetyl-CoA + H2O + Oxaloacetate → Citrate + Coenzyme A + H+  (cytosol)
   Genes: WP_042529550.1 or WP_083280829.1

5. Aconitase, EC 4.2.1.3
   Citrate ⇌ Isocitrate  (cytosol)
   Genes: WP_042530800.1

6. Isocitrate dehydrogenase (NADP), EC 1.1.1.42
   Isocitrate + Nicotinamide adenine dinucleotide phosphate ⇌ 2-Oxoglutarate + CO2 + Nicotinamide adenine dinucleotide phosphate - reduced  (cytosol)
   Genes: WP_042529521.1

7. 2 oxoglutarate decarboxylase, EC 4.1.1.71
   2-Oxoglutarate + H+ → CO2 + Succinic semialdehyde  (cytosol)
   Genes: WP_042530368.1

8. Malate dehydrogenase (ubiquinone 8 as acceptor)
   L-Malate + Ubiquinone-8 → Oxaloacetate + Ubiquinol-8  (cytosol)
   Genes: WP_042531334.1

9. Malate dehydrogenase (menaquinone 8 as acceptor)
   L-Malate + Menaquinone 8 → Menaquinol 8 + Oxaloacetate  (cytosol)
   Genes: WP_042531334.1

Subsystem: Citric Acid Cycle